Lipids in Micromonospora siamensis DSM 45097
Subsystem of EMBL GEMs Micromonospora siamensis DSM 45097, a genome-scale metabolic model of Micromonospora siamensis DSM 45097. It holds 5 reactions and 3 genes.
The model file names no subsystems; reactions are grouped by the subsystem or pathway that their identifiers have in BiGG, VMH, KEGG or MetaCyc, so a group may be only a fragment of its pathway.

- Acetyl-CoA + Decanoyl CoA <-> 3-Oxododecanoyl-CoA + CoA in the cytosol. Acetyl CoA C acyltransferase  decanoyl CoA (EC 2.3.1.16), no gene assigned.
- Acetyl-CoA + Dodecanoyl CoA n C120CoA <-> 3-Oxotetradecanoyl-CoA + CoA in the cytosol. Acetyl CoA C acyltransferase  dodecanoyl CoA, no gene assigned.
- O2 + 2 2-Methylbutanoyl-CoA -> 2 H2O + 2 Trans-2-Methylbut-2-enoyl-CoA in the cytosol. Acyl CoA dehydrogenase  2 methylbutnoyl CoA (EC 1.3.99.2), encoded by WP_088969092.1 or WP_088972608.1.
- NAD+ + Decanoyl CoA <-> Trans-Dec-2-enoyl-CoA + H+ + NADH in the cytosol. Acyl CoA dehydrogenase  decanoyl CoA (EC 1.1.1, 1.3.99.3), encoded by WP_088969884.1.
- NAD+ + Dodecanoyl CoA n C120CoA <-> H+ + NADH + Trans Dodec 2 enoyl CoA in the cytosol. Acyl CoA dehydrogenase  dodecanoyl CoA, encoded by WP_088969884.1.

Genes: WP_088969092.1, WP_088972608.1, WP_088969884.1